Organism: Marchantia polymorpha
Source: MapMan bin assignment (MapMan store resource 538)

Genes assigned to this bin (1):
- yp_009479616.1

MapMan bin: Photosynthesis > photophosphorylation > photosystem I > PS-I complex > apoprotein component PsaB
Identifier: 1.1.4.2.2
Parent bin: Photosynthesis > photophosphorylation > photosystem I > PS-I complex
